Glycine biosynthesis I

Organism: Hordeum vulgare
Source: Plant Reactome R-HVU-1119311; GO: glycine biosynthetic process (GO:0006545)

Inferred computationally, by protein orthology, from the curated rice pathway; names of forms and residue numbers follow that pathway's proteins.

Part of: Amino acid biosynthesis

Steps:

Step 1: Glycine hydroxymethyltransferase
L-Ser + THF -> 5,10-methylene-THF + Gly + H2O
Takes place in: cytosol
Catalyst: LOC123447720 [mitochondrial matrix], glycine hydroxymethyltransferase activity (EC 2.1.2.1)
Where:
  L-Ser = L-serine zwitterion
  THF = (6S)-5,6,7,8-tetrahydrofolate(2-)
  5,10-methylene-THF = (6R)-5,10-methylenetetrahydrofolic acid
  Gly = glycine zwitterion
Follows, from another pathway: dihydrofolate reductase (in Tetrahydrofolate biosynthesis I)
Leads on, in another pathway, to: folylpolyglutamate synthetase (in Folate polyglutamylation I); Formate--tetrahydrofolate ligase (in Folate polyglutamylation I); a 5,10-methylene-tetrahydrofolate+L-glutamate+ATP->a 5,10-methylene-tetrahydrofolate+phosphate+ADP (in Folate polyglutamylation I)

Members (1): LOC123447720